A KEGG organism pathway
Organism: Apis mellifera (honey bee) (Eukaryotes > Animals > Insects > Hymenoptera)
Projected from a reference pathway through KEGG orthologs, so not all of it need apply to this organism.

Reactions:
  Morphine (BAN) => Morphine-3-glucuronide. Morphine + UDP-glucuronate <=> Morphine-3-glucuronide + UDP (R08262, EC 2.4.1.17). Catalysed by glucuronosyltransferase: 408788, 411021, 725106, 727593, 409203, 107965199, 413043, 100577140, 113218830, 725017, 725997.
  Morphine (BAN) => Morphine-6-glucuronide. Morphine + UDP-glucuronate <=> Morphine-6-glucuronide + UDP (R08263, EC 2.4.1.17). Catalysed by glucuronosyltransferase: 408788, 411021, 725106, 727593, 409203, 107965199, 413043, 100577140, 113218830, 725017, 725997.
  Codeine (USP) => Codeine-6-glucuronide. UDP-glucuronate + Codeine <=> UDP + Codeine-6-glucuronide (R08261, EC 2.4.1.17). Catalysed by glucuronosyltransferase: 408788, 411021, 725106, 727593, 409203, 107965199, 413043, 100577140, 113218830, 725017, 725997.
  Aldophosphamide => 4-Glutathionyl cyclophosphamide. Aldophosphamide + Glutathione <=> 4-Glutathionyl cyclophosphamide + H2O (R08280, EC 2.5.1.18). Catalysed by glutathione S-transferase: gfzf (725942), 410837, GstD1 (409490), 552314, 726823, 724197; prostaglandin-H2 D-isomerase / glutathione transferase: GstS1 (552304), GstS4 (411045), 552283.
  Aldophosphamide => Alcophosphamide. Aldophosphamide + NADH + H+ <=> Alcophosphamide + NAD+ (R08281, EC 1.1.1.1). Catalysed by S-(hydroxymethyl)glutathione dehydrogenase / alcohol dehydrogenase: Fdh (409773).
  2-Phenyl-1,3-propanediol monocarbamate => 3-Carbamoyl-2-phenylpropionaldehyde. 2-Phenyl-1,3-propanediol monocarbamate + NAD+ <=> 3-Carbamoyl-2-phenylpropionaldehyde + NADH + H+ (R08306, EC 1.1.1.1). Catalysed by S-(hydroxymethyl)glutathione dehydrogenase / alcohol dehydrogenase: Fdh.
  4-Hydroxy-5-phenyltetrahydro-1,3-oxazin-2-one => 5-Phenyl-1,3-oxazinane-2,4-dione. 4-Hydroxy-5-phenyltetrahydro-1,3-oxazin-2-one + NAD+ <=> 5-Phenyl-1,3-oxazinane-2,4-dione + NADH + H+ (R08310, EC 1.1.1.1). Catalysed by S-(hydroxymethyl)glutathione dehydrogenase / alcohol dehydrogenase: Fdh.

This pathway is Drug metabolism - cytochrome P450 - Apis mellifera (honey bee).
KEGG pathway ame00982
Class: Metabolism > Xenobiotics biodegradation and metabolism
